FMN biosynthesis in Lactobacillus xujianguonis

Class: Cofactor biosynthesis. Proteins placed by automatic annotation (unreviewed entries).

Sub-pathway: FMN from riboflavin (ATP route)
Step 1 of 1: riboflavin kinase (EC 2.7.1.26); FAD synthase (EC 2.7.7.2). Genes: ribF (EJK17_00915, A0A437SXC1)
  riboflavin + ATP = FMN + ADP + H(+) [RHEA:14357]
  FMN + ATP + H(+) = FAD + diphosphate [RHEA:17237]
